# Lipid metabolism > glycerolipid biosynthesis > phosphatidate > plastidial phosphatidate biosynthesis > lysophosphatidate acyltransferase (ATS2)

Organism: Carica papaya
Source: MapMan bin assignment (PLAZA 5.0)

Genes assigned to this bin (1):
- Cpa.g.sc46.160

Identifier: 5.2.1.1.3
Parent bin: Lipid metabolism > glycerolipid biosynthesis > phosphatidate > plastidial phosphatidate biosynthesis
